Organism: Eremothecium cymbalariae DBVPG#7215. Proteins placed by automatic annotation (unreviewed entries).

Sub-pathway: L-alanine and anthranilate from L-kynurenine
Step 1 of 1: kynureninase (EC 3.7.1.3). Genes: BNA5 (Ecym_4151, G8JT75)
  3-hydroxy-L-kynurenine + H2O = 3-hydroxyanthranilate + L-alanine + H(+) [RHEA:25143]
  L-kynurenine + H2O = anthranilate + L-alanine + H(+) [RHEA:16813]

Pathway: L-kynurenine degradation (amino-acid degradation) in Eremothecium cymbalariae DBVPG#7215.
